# Glutathione metabolism - Candidatus Saccharimonas aalborgensis
KEGG pathway saal00480
Organism: Candidatus Saccharimonas aalborgensis (Prokaryotes > Bacteria > Bacteria incertae sedis > Saccharimonas)
The steps and any description are KEGG's general ones. This genome's genes are matched to them by orthology.
Class: Metabolism > Metabolism of other amino acids

[Reactions]
  gamma-L-Glutamyl-L-cysteine => Glutathione. ATP + gamma-L-Glutamyl-L-cysteine + Glycine <=> ADP + Orthophosphate + Glutathione (R00497, EC 6.3.2.3). Catalysed by glutathione synthase: L336_0346.
  Glutathione => Glutathione disulfide. Hydrogen peroxide + 2 Glutathione <=> Glutathione disulfide + 2 H2O (R00274, EC 1.11.1.9). Catalysed by glutathione peroxidase: L336_0439.
  Cys-Gly => Glycine + L-Cysteine. Cys-Gly + H2O <=> L-Cysteine + Glycine (R00899, EC 3.4.11.2). Catalysed by aminopeptidase N: L336_0058.
  R-S-Cysteinylglycine => S-Substituted L-cysteine + Glycine. R-S-Cysteinylglycine + H2O <=> S-Substituted L-cysteine + Glycine (R04951, EC 3.4.11.2). Catalysed by aminopeptidase N: L336_0058.
  NADP+ => NADPH. 6-Phospho-D-gluconate + NADP+ <=> D-Ribulose 5-phosphate + CO2 + NADPH + H+ (R01528, EC 1.1.1.44). Catalysed by 6-phosphogluconate dehydrogenase: gnd (L336_0845).
  NADP+ => NADPH. beta-D-Glucose 6-phosphate + NADP+ <=> D-Glucono-1,5-lactone 6-phosphate + NADPH + H+ (R02736, EC 1.1.1.363, 1.1.1.49). Catalysed by glucose-6-phosphate 1-dehydrogenase: zwf (L336_0844).
